Beta-alanine biosynthesis I

Organism: Phyllostachys edulis
Source: Plant Reactome R-PED-1119567; GO: beta-alanine biosynthetic process (GO:0019483)

Inferred computationally, by protein orthology, from the curated rice pathway; names of forms and residue numbers follow that pathway's proteins.

Part of: Amino acid biosynthesis

Steps, following the curated links (steps without a link are placed after those that make their inputs):

(1) Conversion of spermidine to spermine
SPM + H2O2 + 3-aminopropionaldehyde -> O2 + SPN + H2O
Compartment: cytosol
Catalyst: PH01000048G0920 [plasma membrane], spermine oxidase activity (EC 1.5.3.16)
Where:
  SPM = spermidine(3+)
  3-aminopropionaldehyde = 3-aminopropanal
  SPN = spermine(4+)

(2) Conversion of spermine to spermidine
SPN + O2 + H2O -> SPM + H2O2 + 3-aminopropionaldehyde
Compartment: cytosol
Catalyst: PH01001498G0450 [plasma membrane], spermine oxidase activity (EC 1.5.3.16)

(3) Conversion of spermidine to 1,3-diaminopropane
H2O + hydrogen acceptor + SPM -> hydrogen donor + 4-aminobutanal + 1,3-diaminopropane
Compartment: cytosol
Catalyst: PH01001498G0450 [plasma membrane], obsolete spermidine oxidase (propane-1,3-diamine-forming) activity (EC 1.5.3.14)
Where:
  1,3-diaminopropane = trimethylenediamine
Followed by: step 4

(4) Conversion of 1,3-diaminopropane to 3-aminopropionaldehyde
1,3-diaminopropane + H2O + O2 -> 3-aminopropionaldehyde + NH3 + H2O2
Compartment: cytosol
Catalyst: PH01003175G0130, primary methylamine oxidase activity (EC 1.4.3.21)
Followed by: step 5

(5) Conversion of 3-aminopropionaldehyde to beta-alanine
3-aminopropionaldehyde + NAD(P)+ + H2O -> b-Ala + NAD(P)H
Compartment: cytosol
Catalyst: Homologues of Aldehyde dehydrogenase, aldehyde dehydrogenase (NAD+) activity (EC 1.2.1.3)
Where:
  NAD(P)+ = any of NAD+, NADP+
  b-Ala = beta-alanine zwitterion
  NAD(P)H = any of NADH, NADPH
  Homologues of Aldehyde dehydrogenase = any of PH01000052G0950, PH01000533G0580, PH01008064G0030

Genes (6): PH01000048G0920, PH01000052G0950, PH01000533G0580, PH01001498G0450, PH01003175G0130, PH01008064G0030